GDP-alpha-D-mannose biosynthesis in Marinobacter flavimaris

Class: Nucleotide-sugar biosynthesis. Proteins placed by automatic annotation (unreviewed entries).

Sub-pathway: GDP-alpha-D-mannose from alpha-D-mannose 1-phosphate (GTP route)
Step 1 of 1: mannose-1-phosphate guanylyltransferase (EC 2.7.7.13); mannose-6-phosphate isomerase (EC 5.3.1.8). Genes: DXI23_16965 (A0A3D8GZ75)
  alpha-D-mannose 1-phosphate + GTP + H(+) = GDP-alpha-D-mannose + diphosphate [RHEA:15229]
  D-mannose 6-phosphate = D-fructose 6-phosphate [RHEA:12356]
